MapMan bin: Protein biosynthesis > aminoacyl-tRNA synthetase activities > valine-tRNA ligase
Species: Arabidopsis thaliana
Database: MapMan bin assignment (MapMan store resource 532)
Identifier: 17.2.22
Parent bin: Protein biosynthesis > aminoacyl-tRNA synthetase activities

Genes assigned to this bin (3):
- EMB2247 (protein EMBRYO DEFECTIVE 2247)
- TWN2 (valyl-tRNA synthetase / valine-tRNA ligase (VALRS))
- AT1G27160 (valyl-tRNA synthetase / valine-tRNA ligase-like protein)
